chorismate biosynthesis I

Organism: Streptococcus pneumoniae D39
Source: SPNE373153Cyc 17.0 (computationally predicted pathway/genome database)

Identifier: ARO-PWY
Synonyms: aromatic amino acid biosynthesis; shikimate pathway
Pathway class: Chorismate Biosynthesis
Part of: superpathway of phenylalanine, tyrosine, and tryptophan biosynthesis
Sub-pathways: chorismate biosynthesis from 3-dehydroquinate; 3-dehydroquinate biosynthesis I
Linked pathways: D-erythrose 4-phosphate -> pentose phosphate pathway (non-oxidative branch)
Evidence: computational

Reaction steps:
[3-dehydroquinate biosynthesis I]
1. phosphoenolpyruvate + D-erythrose 4-phosphate + H2O => 3-deoxy-D-arabino-heptulosonate-7-phosphate + phosphate (EC 2.5.1.54; DAHPSYN-RXN)
   enzyme: phospho-2-dehydro-3-deoxyheptonate aldolase, encoded by SPD_1511, SPD_1510; located in cytoplasm
2. 3-deoxy-D-arabino-heptulosonate-7-phosphate => 3-dehydroquinate + phosphate (EC 4.2.3.4; 3-DEHYDROQUINATE-SYNTHASE-RXN)
   enzyme: 3-dehydroquinate synthase, encoded by aroB (SPD_1209); located in cytoplasm
[chorismate biosynthesis from 3-dehydroquinate]
3. 3-dehydroquinate => H2O + 3-dehydroshikimate (EC 4.2.1.10; 3-DEHYDROQUINATE-DEHYDRATASE-RXN)
   enzyme: 3-dehydroquinate dehydratase, encoded by aroD (SPD_1211); located in cytoplasm
4. 3-dehydroshikimate + NAD(P)H + H+ => shikimate + NAD(P)+ (EC 1.1.1.282; RXN-7968)
   enzyme: shikimate dehydrogenase, encoded by aroE (SPD_1210); located in cytoplasm; evidence: computational, PMID 15189570
5. H+ + 3-dehydroshikimate + NADPH => shikimate + NADP+ (EC 1.1.1.25; SHIKIMATE-5-DEHYDROGENASE-RXN)
   enzyme: shikimate 5-dehydrogenase, encoded by aroE (SPD_1210); located in cytoplasm
   follows step 3
6. shikimate + ATP => H+ + shikimate-3-phosphate + ADP (EC 2.7.1.71; SHIKIMATE-KINASE-RXN)
   enzyme: shikimate kinase, encoded by aroK (SPD_1204); located in unknown space
   follows step 4
7. shikimate-3-phosphate + phosphoenolpyruvate => 5-enolpyruvyl-shikimate-3-phosphate + phosphate (EC 2.5.1.19; 2.5.1.19-RXN)
   enzyme: 3-phosphoshikimate 1-carboxyvinyltransferase, encoded by aroA (SPD_1205); located in cytoplasm
8. 5-enolpyruvyl-shikimate-3-phosphate => phosphate + chorismate (EC 4.2.3.5; CHORISMATE-SYNTHASE-RXN)
   enzyme: chorismate synthase, encoded by aroC (SPD_1208); located in cytoplasm

Genes (8): SPD_1511, SPD_1510, aroB, aroD, aroE, aroK, aroA, aroC
